One subsystem of Kluyveromyces_marxianus (Yeast-Species-GEMs, models), a genome-scale metabolic model of Kluyveromyces marxianus: 113 reactions and 23 genes.

1. acyl-CoA:sterol acyltransferase (oleoyl-CoA:episterol), ER membrane, EC 2.3.1.26
   oleoyl-CoA + episterol <-> coenzyme A + episteryl oleate  (endoplasmic reticulum membrane)
   Genes: ARE1

2. acyl-CoA:sterol acyltransferase (oleoyl-CoA:ergosterol), ER membrane, EC 2.3.1.26
   oleoyl-CoA + ergosterol <-> coenzyme A + ergosteryl oleate  (endoplasmic reticulum membrane)
   Genes: ARE1 or ARE2

3. acyl-CoA:sterol acyltransferase (oleoyl-CoA:fecosterol), ER membrane, EC 2.3.1.26
   oleoyl-CoA + fecosterol <-> coenzyme A + fecosteryl oleate  (endoplasmic reticulum membrane)
   Genes: ARE1

4. acyl-CoA:sterol acyltransferase (oleoyl-CoA:lanosterol), ER membrane, EC 2.3.1.26
   oleoyl-CoA + lanosterol <-> coenzyme A + lanosteryl oleate  (endoplasmic reticulum membrane)
   Genes: ARE1

5. acyl-CoA:sterol acyltransferase (oleoyl-CoA:zymosterol), ER membrane, EC 2.3.1.26
   oleoyl-CoA + zymosterol <-> coenzyme A + zymosteryl oleate  (endoplasmic reticulum membrane)
   Genes: ARE1

6. acyl-CoA:sterol acyltransferase (palmitoleoyl-CoA:episterol), ER membrane, EC 2.3.1.26
   palmitoleoyl-CoA(4-) + episterol <-> coenzyme A + episteryl palmitoleate  (endoplasmic reticulum membrane)
   Genes: ARE1

7. acyl-CoA:sterol acyltransferase (palmitoleoyl-CoA:ergosterol), ER membrane, EC 2.3.1.26
   palmitoleoyl-CoA(4-) + ergosterol <-> coenzyme A + ergosteryl palmitoleate  (endoplasmic reticulum membrane)
   Genes: ARE1 or ARE2

8. acyl-CoA:sterol acyltransferase (palmitoleoyl-CoA:fecosterol), ER membrane, EC 2.3.1.26
   palmitoleoyl-CoA(4-) + fecosterol <-> coenzyme A + fecosteryl palmitoleate  (endoplasmic reticulum membrane)
   Genes: ARE1

9. acyl-CoA:sterol acyltransferase (palmitoleoyl-CoA:lanosterol), ER membrane, EC 2.3.1.26
   palmitoleoyl-CoA(4-) + lanosterol <-> coenzyme A + lanosteryl palmitoleate  (endoplasmic reticulum membrane)
   Genes: ARE1

10. acyl-CoA:sterol acyltransferase (palmitoleoyl-CoA:zymosterol), ER membrane, EC 2.3.1.26
   palmitoleoyl-CoA(4-) + zymosterol <-> coenzyme A + zymosteryl palmitoleate  (endoplasmic reticulum membrane)
   Genes: ARE1

11. C-4 methyl sterol oxidase, EC 1.14.13.72
   4alpha-methylzymosterol + H+ + NADPH + oxygen -> H2O + NADP(+) + zymosterol intermediate 1a  (cytoplasm)
   Genes: ERG25

12. C-3 sterol dehydrogenase, EC 1.1.1.170
   NADP(+) + zymosterol intermediate 1c -> carbon dioxide + H+ + NADPH + zymosterol intermediate 2  (cytoplasm)
   Genes: ERG26

13. C-4 methyl sterol oxidase, EC 1.14.13.72
   H+ + NADPH + oxygen + zymosterol intermediate 1a -> 2 H2O + NADP(+) + zymosterol intermediate 1b  (cytoplasm)
   Genes: ERG25

14. C-4 methyl sterol oxidase, EC 1.14.13.72
   H+ + NADPH + oxygen + zymosterol intermediate 1b -> H2O + NADP(+) + zymosterol intermediate 1c  (cytoplasm)
   Genes: ERG25

15. C-s24 sterol reductase, EC 1.3.1.71
   ergosta-5,7,22,24(28)-tetraen-3beta-ol + H+ + NADPH -> ergosterol + NADP(+)  (endoplasmic reticulum)
   Genes: ERG4

16. lanosterol synthase, EC 5.4.99.7
   (S)-2,3-epoxysqualene -> lanosterol  (cytoplasm)
   Genes: ERG7

17. cytochrome P450 lanosterol 14-alpha-demethylase (NADP), EC 1.14.13.70, 1.6.2.4
   2 H+ + lanosterol + 3 NADPH + 3 oxygen -> 4,4-dimethyl-5alpha-cholesta-8,14,24-trien-3beta-ol + formate + 4 H2O + 3 NADP(+)  (cytoplasm)
   Genes: ERG11 and NCP1

18. C-14 sterol reductase, EC 1.3.1.70
   4,4-dimethyl-5alpha-cholesta-8,14,24-trien-3beta-ol + H+ + NADPH -> 14-demethyllanosterol + NADP(+)  (cytoplasm)
   Genes: ERG24

19. C-4 sterol methyl oxidase (4,4-dimethylzymosterol), EC 1.14.13.72
   14-demethyllanosterol + 3 H+ + 3 NADPH + 3 oxygen -> 4beta-methylzymosterol-4alpha-carboxylic acid + 4 H2O + 3 NADP(+)  (cytoplasm)
   Genes: ERG25

20. C-3 sterol dehydrogenase (4-methylzymosterol), EC 1.1.1.170
   4beta-methylzymosterol-4alpha-carboxylic acid + NAD -> 3-dehydro-4-methylzymosterol + carbon dioxide + H+ + NADH  (cytoplasm)
   Genes: ERG26

21. S-adenosyl-methionine delta-24-sterol-c-methyltransferase, EC 2.1.1.41
   S-adenosyl-L-methionine + zymosterol -> fecosterol + H+ + S-adenosyl-L-homocysteine  (cytoplasm)
   Genes: ERG6

22. C-8 sterol isomerase, EC 5.-.-.-
   fecosterol -> episterol  (cytoplasm)
   Genes: ERG2

23. C-5 sterol desaturase, EC 1.14.19.20
   episterol + H+ + NADPH + oxygen -> ergosta-5,7,24(28)-trien-3beta-ol + 2 H2O + NADP(+)  (cytoplasm)
   Genes: ERG3

24. C-22 sterol desaturase (NADP), EC 1.14.19.41
   ergosta-5,7,24(28)-trien-3beta-ol + H+ + NADPH + oxygen -> ergosta-5,7,22,24(28)-tetraen-3beta-ol + 2 H2O + NADP(+)  (cytoplasm)
   Genes: ERG5

25. squalene epoxidase (NAD), EC 1.14.14.17
   H+ + NADH + oxygen + squalene -> (S)-2,3-epoxysqualene + H2O + NAD  (endoplasmic reticulum)
   Genes: ERG1

26. squalene epoxidase (NADP), EC 1.14.14.17
   H+ + NADPH + oxygen + squalene -> (S)-2,3-epoxysqualene + H2O + NADP(+)  (endoplasmic reticulum)
   Genes: ERG1

27. squalene synthase, EC 2.5.1.21
   2 farnesyl diphosphate + H+ + NADPH -> 2 diphosphate + NADP(+) + squalene  (cytoplasm)
   Genes: ERG9

28. 1-acyl-sn-glycerol-3-phosphate acyltransferase (1-16:0, 2-18:1), lipid particle, EC 2.3.1.51, 3.1.1.3
   oleoyl-CoA + 1-acyl-sn-glycerol 3-phosphate (16:0) -> coenzyme A + phosphatidate (1-16:0, 2-18:1)  (lipid particle)
   Genes: SLC1 or TGL4 or TGL5

29. 1-acyl-sn-glycerol-3-phosphate acyltransferase (1-16:1, 2-18:1), lipid particle, EC 2.3.1.51, 3.1.1.3
   oleoyl-CoA + 1-acyl-sn-glycerol 3-phosphate (16:1) -> coenzyme A + phosphatidate (1-16:1, 2-18:1)  (lipid particle)
   Genes: SLC1 or TGL4 or TGL5

30. 1-acyl-sn-glycerol-3-phosphate acyltransferase (1-18:0, 2-18:1), lipid particle, EC 2.3.1.51, 3.1.1.3
   oleoyl-CoA + 1-acyl-sn-glycerol 3-phosphate (18:0) -> coenzyme A + phosphatidate (1-18:0, 2-18:1)  (lipid particle)
   Genes: SLC1 or TGL4 or TGL5

31. 1-acyl-sn-glycerol-3-phosphate acyltransferase (1-18:1, 2-18:1), lipid particle, EC 2.3.1.51, 3.1.1.3
   oleoyl-CoA + 1-acyl-sn-glycerol 3-phosphate (18:1) -> coenzyme A + phosphatidate (1-18:1, 2-18:1)  (lipid particle)
   Genes: SLC1 or TGL4 or TGL5

32. diacylglycerol acyltransferase (1-16:0, 2-16:1, 3-16:0), ER membrane, EC 2.3.1.20, 2.3.1.22, 2.3.1.26
   palmitoyl-CoA + diglyceride (1-16:0, 2-16:1) -> coenzyme A + triglyceride (1-16:0, 2-16:1, 3-16:0)  (endoplasmic reticulum membrane)
   Genes: ARE1 or ARE2 or DGA1

33. diacylglycerol acyltransferase (1-16:0, 2-18:1, 3-16:0), ER membrane, EC 2.3.1.20, 2.3.1.22, 2.3.1.26
   palmitoyl-CoA + diglyceride (1-16:0, 2-18:1) -> coenzyme A + triglyceride (1-16:0, 2-18:1, 3-16:0)  (endoplasmic reticulum membrane)
   Genes: ARE1 or ARE2 or DGA1

34. diacylglycerol acyltransferase (1-16:1, 2-16:1, 3-16:0), ER membrane, EC 2.3.1.20, 2.3.1.22, 2.3.1.26
   palmitoyl-CoA + diglyceride (1-16:1, 2-16:1) -> coenzyme A + triglyceride (1-16:1, 2-16:1, 3-16:0)  (endoplasmic reticulum membrane)
   Genes: ARE1 or ARE2 or DGA1

35. diacylglycerol acyltransferase (1-16:1, 2-18:1, 3-16:0), ER membrane, EC 2.3.1.20, 2.3.1.22, 2.3.1.26
   palmitoyl-CoA + diglyceride (1-16:1, 2-18:1) -> coenzyme A + triglyceride (1-16:1, 2-18:1, 3-16:0)  (endoplasmic reticulum membrane)
   Genes: ARE1 or ARE2 or DGA1

36. diacylglycerol acyltransferase (1-18:0, 2-16:1, 3-16:0), ER membrane, EC 2.3.1.20, 2.3.1.22, 2.3.1.26
   palmitoyl-CoA + diglyceride (1-18:0, 2-16:1) -> coenzyme A + triglyceride (1-18:0, 2-16:1, 3-16:0)  (endoplasmic reticulum membrane)
   Genes: ARE1 or ARE2 or DGA1

37. diacylglycerol acyltransferase (1-18:0, 2-18:1, 3-16:0), ER membrane, EC 2.3.1.20, 2.3.1.22, 2.3.1.26
   palmitoyl-CoA + diglyceride (1-18:0, 2-18:1) -> coenzyme A + triglyceride (1-18:0, 2-18:1, 3-16:0)  (endoplasmic reticulum membrane)
   Genes: ARE1 or ARE2 or DGA1

38. diacylglycerol acyltransferase (1-18:1, 2-16:1, 3-16:0), ER membrane, EC 2.3.1.20, 2.3.1.22, 2.3.1.26
   palmitoyl-CoA + diglyceride (1-18:1, 2-16:1) -> coenzyme A + triglyceride (1-18:1, 2-16:1, 3-16:0)  (endoplasmic reticulum membrane)
   Genes: ARE1 or ARE2 or DGA1

39. diacylglycerol acyltransferase (1-18:1, 2-18:1, 3-16:0), ER membrane, EC 2.3.1.20, 2.3.1.22, 2.3.1.26
   palmitoyl-CoA + diglyceride (1-18:1, 2-18:1) -> coenzyme A + triglyceride (1-18:1, 2-18:1, 3-16:0)  (endoplasmic reticulum membrane)
   Genes: ARE1 or ARE2 or DGA1

40. diacylglycerol acyltransferase (1-16:0, 2-16:1, 3-16:1), ER membrane, EC 2.3.1.20, 2.3.1.22, 2.3.1.26
   palmitoleoyl-CoA(4-) + diglyceride (1-16:0, 2-16:1) -> coenzyme A + triglyceride (1-16:0, 2-16:1, 3-16:1)  (endoplasmic reticulum membrane)
   Genes: ARE1 or ARE2 or DGA1

41. diacylglycerol acyltransferase (1-16:0, 2-18:1, 3-16:1), ER membrane, EC 2.3.1.20, 2.3.1.22, 2.3.1.26
   palmitoleoyl-CoA(4-) + diglyceride (1-16:0, 2-18:1) -> coenzyme A + triglyceride (1-16:0, 2-18:1, 3-16:1)  (endoplasmic reticulum membrane)
   Genes: ARE1 or ARE2 or DGA1

42. diacylglycerol acyltransferase (1-16:1, 2-16:1, 3-16:1), ER membrane, EC 2.3.1.20, 2.3.1.22, 2.3.1.26
   palmitoleoyl-CoA(4-) + diglyceride (1-16:1, 2-16:1) -> coenzyme A + triglyceride (1-16:1, 2-16:1, 3-16:1)  (endoplasmic reticulum membrane)
   Genes: ARE1 or ARE2 or DGA1

43. diacylglycerol acyltransferase (1-16:1, 2-18:1, 3-16:1), ER membrane, EC 2.3.1.20, 2.3.1.22, 2.3.1.26
   palmitoleoyl-CoA(4-) + diglyceride (1-16:1, 2-18:1) -> coenzyme A + triglyceride (1-16:1, 2-18:1, 3-16:1)  (endoplasmic reticulum membrane)
   Genes: ARE1 or ARE2 or DGA1

44. diacylglycerol acyltransferase (1-18:0, 2-16:1, 3-16:1), ER membrane, EC 2.3.1.20, 2.3.1.22, 2.3.1.26
   palmitoleoyl-CoA(4-) + diglyceride (1-18:0, 2-16:1) -> coenzyme A + triglyceride (1-18:0, 2-16:1, 3-16:1)  (endoplasmic reticulum membrane)
   Genes: ARE1 or ARE2 or DGA1

45. diacylglycerol acyltransferase (1-18:0, 2-18:1, 3-16:1), ER membrane, EC 2.3.1.20, 2.3.1.22, 2.3.1.26
   palmitoleoyl-CoA(4-) + diglyceride (1-18:0, 2-18:1) -> coenzyme A + triglyceride (1-18:0, 2-18:1, 3-16:1)  (endoplasmic reticulum membrane)
   Genes: ARE1 or ARE2 or DGA1

46. diacylglycerol acyltransferase (1-18:1, 2-16:1, 3-16:1), ER membrane, EC 2.3.1.20, 2.3.1.22, 2.3.1.26
   palmitoleoyl-CoA(4-) + diglyceride (1-18:1, 2-16:1) -> coenzyme A + triglyceride (1-18:1, 2-16:1, 3-16:1)  (endoplasmic reticulum membrane)
   Genes: ARE1 or ARE2 or DGA1

47. diacylglycerol acyltransferase (1-18:1, 2-18:1, 3-16:1), ER membrane, EC 2.3.1.20, 2.3.1.22, 2.3.1.26
   palmitoleoyl-CoA(4-) + diglyceride (1-18:1, 2-18:1) -> coenzyme A + triglyceride (1-18:1, 2-18:1, 3-16:1)  (endoplasmic reticulum membrane)
   Genes: ARE1 or ARE2 or DGA1

48. diacylglycerol acyltransferase (1-16:0, 2-16:1, 3-18:0), ER membrane, EC 2.3.1.20, 2.3.1.22, 2.3.1.26
   stearoyl-CoA + diglyceride (1-16:0, 2-16:1) -> coenzyme A + triglyceride (1-16:0, 2-16:1, 3-18:0)  (endoplasmic reticulum membrane)
   Genes: ARE1 or ARE2 or DGA1

49. diacylglycerol acyltransferase (1-16:0, 2-18:1, 3-18:0), ER membrane, EC 2.3.1.20, 2.3.1.22, 2.3.1.26
   stearoyl-CoA + diglyceride (1-16:0, 2-18:1) -> coenzyme A + triglyceride (1-16:0, 2-18:1, 3-18:0)  (endoplasmic reticulum membrane)
   Genes: ARE1 or ARE2 or DGA1

50. diacylglycerol acyltransferase (1-16:1, 2-16:1, 3-18:0), ER membrane, EC 2.3.1.20, 2.3.1.22, 2.3.1.26
   stearoyl-CoA + diglyceride (1-16:1, 2-16:1) -> coenzyme A + triglyceride (1-16:1, 2-16:1, 3-18:0)  (endoplasmic reticulum membrane)
   Genes: ARE1 or ARE2 or DGA1

51. diacylglycerol acyltransferase (1-16:1, 2-18:1, 3-18:0), ER membrane, EC 2.3.1.20, 2.3.1.22, 2.3.1.26
   stearoyl-CoA + diglyceride (1-16:1, 2-18:1) -> coenzyme A + triglyceride (1-16:1, 2-18:1, 3-18:0)  (endoplasmic reticulum membrane)
   Genes: ARE1 or ARE2 or DGA1

52. diacylglycerol acyltransferase (1-18:0, 2-16:1, 3-18:0), ER membrane, EC 2.3.1.20, 2.3.1.22, 2.3.1.26
   stearoyl-CoA + diglyceride (1-18:0, 2-16:1) -> coenzyme A + triglyceride (1-18:0, 2-16:1, 3-18:0)  (endoplasmic reticulum membrane)
   Genes: ARE1 or ARE2 or DGA1

53. diacylglycerol acyltransferase (1-18:0, 2-18:1, 3-18:0), ER membrane, EC 2.3.1.20, 2.3.1.22, 2.3.1.26
   stearoyl-CoA + diglyceride (1-18:0, 2-18:1) -> coenzyme A + triglyceride (1-18:0, 2-18:1, 3-18:0)  (endoplasmic reticulum membrane)
   Genes: ARE1 or ARE2 or DGA1

54. diacylglycerol acyltransferase (1-18:1, 2-16:1, 3-18:0), ER membrane, EC 2.3.1.20, 2.3.1.22, 2.3.1.26
   stearoyl-CoA + diglyceride (1-18:1, 2-16:1) -> coenzyme A + triglyceride (1-18:1, 2-16:1, 3-18:0)  (endoplasmic reticulum membrane)
   Genes: ARE1 or ARE2 or DGA1

55. diacylglycerol acyltransferase (1-18:1, 2-18:1, 3-18:0), ER membrane, EC 2.3.1.20, 2.3.1.22, 2.3.1.26
   stearoyl-CoA + diglyceride (1-18:1, 2-18:1) -> coenzyme A + triglyceride (1-18:1, 2-18:1, 3-18:0)  (endoplasmic reticulum membrane)
   Genes: ARE1 or ARE2 or DGA1

56. diacylglycerol acyltransferase (1-16:0, 2-16:1, 3-18:1), ER membrane, EC 2.3.1.20, 2.3.1.22, 2.3.1.26
   oleoyl-CoA + diglyceride (1-16:0, 2-16:1) -> coenzyme A + triglyceride (1-16:0, 2-16:1, 3-18:1)  (endoplasmic reticulum membrane)
   Genes: ARE1 or ARE2 or DGA1

57. diacylglycerol acyltransferase (1-16:0, 2-18:1, 3-18:1), ER membrane, EC 2.3.1.20, 2.3.1.22, 2.3.1.26
   oleoyl-CoA + diglyceride (1-16:0, 2-18:1) -> coenzyme A + triglyceride (1-16:0, 2-18:1, 3-18:1)  (endoplasmic reticulum membrane)
   Genes: ARE1 or ARE2 or DGA1

58. diacylglycerol acyltransferase (1-16:1, 2-16:1, 3-18:1), ER membrane, EC 2.3.1.20, 2.3.1.22, 2.3.1.26
   oleoyl-CoA + diglyceride (1-16:1, 2-16:1) -> coenzyme A + triglyceride (1-16:1, 2-16:1, 3-18:1)  (endoplasmic reticulum membrane)
   Genes: ARE1 or ARE2 or DGA1

59. diacylglycerol acyltransferase (1-16:1, 2-18:1, 3-18:1), ER membrane, EC 2.3.1.20, 2.3.1.22, 2.3.1.26
   oleoyl-CoA + diglyceride (1-16:1, 2-18:1) -> coenzyme A + triglyceride (1-16:1, 2-18:1, 3-18:1)  (endoplasmic reticulum membrane)
   Genes: ARE1 or ARE2 or DGA1

60. diacylglycerol acyltransferase (1-18:0, 2-16:1, 3-18:1), ER membrane, EC 2.3.1.20, 2.3.1.22, 2.3.1.26
   oleoyl-CoA + diglyceride (1-18:0, 2-16:1) -> coenzyme A + triglyceride (1-18:0, 2-16:1, 3-18:1)  (endoplasmic reticulum membrane)
   Genes: ARE1 or ARE2 or DGA1

61. diacylglycerol acyltransferase (1-18:0, 2-18:1, 3-18:1), ER membrane, EC 2.3.1.20, 2.3.1.22, 2.3.1.26
   oleoyl-CoA + diglyceride (1-18:0, 2-18:1) -> coenzyme A + triglyceride (1-18:0, 2-18:1, 3-18:1)  (endoplasmic reticulum membrane)
   Genes: ARE1 or ARE2 or DGA1

62. diacylglycerol acyltransferase (1-18:1, 2-16:1, 3-18:1), ER membrane, EC 2.3.1.20, 2.3.1.22, 2.3.1.26
   oleoyl-CoA + diglyceride (1-18:1, 2-16:1) -> coenzyme A + triglyceride (1-18:1, 2-16:1, 3-18:1)  (endoplasmic reticulum membrane)
   Genes: ARE1 or ARE2 or DGA1

63. diacylglycerol acyltransferase (1-18:1, 2-18:1, 3-18:1), ER membrane, EC 2.3.1.20, 2.3.1.22, 2.3.1.26
   oleoyl-CoA + diglyceride (1-18:1, 2-18:1) -> coenzyme A + triglyceride (1-18:1, 2-18:1, 3-18:1)  (endoplasmic reticulum membrane)
   Genes: ARE1 or ARE2 or DGA1

64. ergosteryl ester hydrolase (16:1), lipid particle, EC 3.1.1.13
   ergosteryl palmitoleate + H2O -> ergosterol + H+ + palmitoleate  (lipid particle)
   Genes: YEH1

65. ergosteryl ester hydrolase (18:1), lipid particle, EC 3.1.1.13
   H2O + ergosteryl oleate -> ergosterol + H+ + oleate  (lipid particle)
   Genes: YEH1

66. TAG lipase (1-16:0, 2-16:1, 3-16:0), lipid particle, EC 3.1.1.-, 3.1.1.3
   triglyceride (1-16:0, 2-16:1, 3-16:0) + H2O -> H+ + palmitate + diglyceride (1-16:0, 2-16:1)  (lipid particle)
   Genes: LDH1 or TGL4 or TGL3 or TGL5 or ATG15

67. TAG lipase (1-16:0, 2-16:1, 3-16:1), lipid particle, EC 3.1.1.-, 3.1.1.3
   triglyceride (1-16:0, 2-16:1, 3-16:1) + H2O -> H+ + palmitoleate + diglyceride (1-16:0, 2-16:1)  (lipid particle)
   Genes: LDH1 or TGL4 or TGL3 or TGL5

68. TAG lipase (1-16:0, 2-16:1, 3-18:0), lipid particle, EC 3.1.1.-, 3.1.1.3
   triglyceride (1-16:0, 2-16:1, 3-18:0) + H2O -> H+ + stearate + diglyceride (1-16:0, 2-16:1)  (lipid particle)
   Genes: LDH1 or TGL4 or TGL3 or TGL5

69. TAG lipase (1-16:0, 2-16:1, 3-18:1), lipid particle, EC 3.1.1.-, 3.1.1.3
   triglyceride (1-16:0, 2-16:1, 3-18:1) + H2O -> H+ + oleate + diglyceride (1-16:0, 2-16:1)  (lipid particle)
   Genes: LDH1 or TGL4 or TGL3 or TGL5

70. TAG lipase (1-16:1, 2-16:1, 3-16:0), lipid particle, EC 3.1.1.-, 3.1.1.3
   triglyceride (1-16:1, 2-16:1, 3-16:0) + H2O -> H+ + palmitate + diglyceride (1-16:1, 2-16:1)  (lipid particle)
   Genes: LDH1 or TGL4 or TGL3 or TGL5

71. TAG lipase (1-16:1, 2-16:1, 3-16:1), lipid particle, EC 3.1.1.-, 3.1.1.3
   triglyceride (1-16:1, 2-16:1, 3-16:1) + H2O -> H+ + palmitoleate + diglyceride (1-16:1, 2-16:1)  (lipid particle)
   Genes: LDH1 or TGL4 or TGL3 or TGL5

72. TAG lipase (1-16:1, 2-16:1, 3-18:0), lipid particle, EC 3.1.1.-, 3.1.1.3
   triglyceride (1-16:1, 2-16:1, 3-18:0) + H2O -> H+ + stearate + diglyceride (1-16:1, 2-16:1)  (lipid particle)
   Genes: LDH1 or TGL4 or TGL3 or TGL5

73. TAG lipase (1-16:1, 2-16:1, 3-18:1), lipid particle, EC 3.1.1.-, 3.1.1.3
   triglyceride (1-16:1, 2-16:1, 3-18:1) + H2O -> H+ + oleate + diglyceride (1-16:1, 2-16:1)  (lipid particle)
   Genes: LDH1 or TGL4 or TGL3 or TGL5

74. TAG lipase (1-18:0, 2-16:1, 3-16:0), lipid particle, EC 3.1.1.-, 3.1.1.3
   triglyceride (1-18:0, 2-16:1, 3-16:0) + H2O -> H+ + palmitate + diglyceride (1-18:0, 2-16:1)  (lipid particle)
   Genes: LDH1 or TGL4 or TGL3 or TGL5

75. TAG lipase (1-18:0, 2-16:1, 3-16:1), lipid particle, EC 3.1.1.-, 3.1.1.3
   triglyceride (1-18:0, 2-16:1, 3-16:1) + H2O -> H+ + palmitoleate + diglyceride (1-18:0, 2-16:1)  (lipid particle)
   Genes: LDH1 or TGL4 or TGL3 or TGL5

76. TAG lipase (1-18:0, 2-16:1, 3-18:0), lipid particle, EC 3.1.1.-, 3.1.1.3
   triglyceride (1-18:0, 2-16:1, 3-18:0) + H2O -> H+ + stearate + diglyceride (1-18:0, 2-16:1)  (lipid particle)
   Genes: LDH1 or TGL4 or TGL3 or TGL5

77. TAG lipase (1-18:0, 2-16:1, 3-18:1), lipid particle, EC 3.1.1.-, 3.1.1.3
   triglyceride (1-18:0, 2-16:1, 3-18:1) + H2O -> H+ + oleate + diglyceride (1-18:0, 2-16:1)  (lipid particle)
   Genes: LDH1 or TGL4 or TGL3 or TGL5

78. TAG lipase (1-18:1, 2-16:1, 3-16:0), lipid particle, EC 3.1.1.-, 3.1.1.3
   triglyceride (1-18:1, 2-16:1, 3-16:0) + H2O -> H+ + palmitate + diglyceride (1-18:1, 2-16:1)  (lipid particle)
   Genes: LDH1 or TGL4 or TGL3 or TGL5

79. TAG lipase (1-18:1, 2-16:1, 3-16:1), lipid particle, EC 3.1.1.-, 3.1.1.3
   triglyceride (1-18:1, 2-16:1, 3-16:1) + H2O -> H+ + palmitoleate + diglyceride (1-18:1, 2-16:1)  (lipid particle)
   Genes: LDH1 or TGL4 or TGL3 or TGL5

80. TAG lipase (1-18:1, 2-16:1, 3-18:0), lipid particle, EC 3.1.1.-, 3.1.1.3
   triglyceride (1-18:1, 2-16:1, 3-18:0) + H2O -> H+ + stearate + diglyceride (1-18:1, 2-16:1)  (lipid particle)
   Genes: LDH1 or TGL4 or TGL3 or TGL5

81. TAG lipase (1-18:1, 2-16:1, 3-18:1), lipid particle, EC 3.1.1.-, 3.1.1.3
   triglyceride (1-18:1, 2-16:1, 3-18:1) + H2O -> H+ + oleate + diglyceride (1-18:1, 2-16:1)  (lipid particle)
   Genes: LDH1 or TGL4 or TGL3 or TGL5

82. TAG lipase (1-16:0, 2-18:1, 3-16:0), lipid particle, EC 3.1.1.-, 3.1.1.3
   triglyceride (1-16:0, 2-18:1, 3-16:0) + H2O -> H+ + palmitate + diglyceride (1-16:0, 2-18:1)  (lipid particle)
   Genes: LDH1 or TGL4 or TGL3 or TGL5

83. TAG lipase (1-16:0, 2-18:1, 3-16:1), lipid particle, EC 3.1.1.-, 3.1.1.3
   triglyceride (1-16:0, 2-18:1, 3-16:1) + H2O -> H+ + palmitoleate + diglyceride (1-16:0, 2-18:1)  (lipid particle)
   Genes: LDH1 or TGL4 or TGL3 or TGL5

84. TAG lipase (1-16:0, 2-18:1, 3-18:0), lipid particle, EC 3.1.1.-, 3.1.1.3
   triglyceride (1-16:0, 2-18:1, 3-18:0) + H2O -> H+ + stearate + diglyceride (1-16:0, 2-18:1)  (lipid particle)
   Genes: LDH1 or TGL4 or TGL3 or TGL5

85. TAG lipase (1-16:0, 2-18:1, 3-18:1), lipid particle, EC 3.1.1.-, 3.1.1.3
   triglyceride (1-16:0, 2-18:1, 3-18:1) + H2O -> H+ + oleate + diglyceride (1-16:0, 2-18:1)  (lipid particle)
   Genes: LDH1 or TGL4 or TGL3 or TGL5

86. TAG lipase (1-16:1, 2-18:1, 3-16:0), lipid particle, EC 3.1.1.-, 3.1.1.3
   triglyceride (1-16:1, 2-18:1, 3-16:0) + H2O -> H+ + palmitate + diglyceride (1-16:1, 2-18:1)  (lipid particle)
   Genes: LDH1 or TGL4 or TGL3 or TGL5

87. TAG lipase (1-16:1, 2-18:1, 3-16:1), lipid particle, EC 3.1.1.-, 3.1.1.3
   triglyceride (1-16:1, 2-18:1, 3-16:1) + H2O -> H+ + palmitoleate + diglyceride (1-16:1, 2-18:1)  (lipid particle)
   Genes: LDH1 or TGL4 or TGL3 or TGL5

88. TAG lipase (1-16:1, 2-18:1, 3-18:0), lipid particle, EC 3.1.1.-, 3.1.1.3
   triglyceride (1-16:1, 2-18:1, 3-18:0) + H2O -> H+ + stearate + diglyceride (1-16:1, 2-18:1)  (lipid particle)
   Genes: LDH1 or TGL4 or TGL3 or TGL5

89. TAG lipase (1-16:1, 2-18:1, 3-18:1), lipid particle, EC 3.1.1.-, 3.1.1.3
   triglyceride (1-16:1, 2-18:1, 3-18:1) + H2O -> H+ + oleate + diglyceride (1-16:1, 2-18:1)  (lipid particle)
   Genes: LDH1 or TGL4 or TGL3 or TGL5

90. TAG lipase (1-18:0, 2-18:1, 3-16:0), lipid particle, EC 3.1.1.-, 3.1.1.3
   triglyceride (1-18:0, 2-18:1, 3-16:0) + H2O -> H+ + palmitate + diglyceride (1-18:0, 2-18:1)  (lipid particle)
   Genes: LDH1 or TGL4 or TGL3 or TGL5

91. TAG lipase (1-18:0, 2-18:1, 3-16:1), lipid particle, EC 3.1.1.-, 3.1.1.3
   triglyceride (1-18:0, 2-18:1, 3-16:1) + H2O -> H+ + palmitoleate + diglyceride (1-18:0, 2-18:1)  (lipid particle)
   Genes: LDH1 or TGL4 or TGL3 or TGL5

92. TAG lipase (1-18:0, 2-18:1, 3-18:0), lipid particle, EC 3.1.1.-, 3.1.1.3
   triglyceride (1-18:0, 2-18:1, 3-18:0) + H2O -> H+ + stearate + diglyceride (1-18:0, 2-18:1)  (lipid particle)
   Genes: LDH1 or TGL4 or TGL3 or TGL5

93. TAG lipase (1-18:0, 2-18:1, 3-18:1), lipid particle, EC 3.1.1.-, 3.1.1.3
   triglyceride (1-18:0, 2-18:1, 3-18:1) + H2O -> H+ + oleate + diglyceride (1-18:0, 2-18:1)  (lipid particle)
   Genes: LDH1 or TGL4 or TGL3 or TGL5

94. TAG lipase (1-18:1, 2-18:1, 3-16:0), lipid particle, EC 3.1.1.-, 3.1.1.3
   triglyceride (1-18:1, 2-18:1, 3-16:0) + H2O -> H+ + palmitate + diglyceride (1-18:1, 2-18:1)  (lipid particle)
   Genes: LDH1 or TGL4 or TGL3 or TGL5

95. TAG lipase (1-18:1, 2-18:1, 3-16:1), lipid particle, EC 3.1.1.-, 3.1.1.3
   triglyceride (1-18:1, 2-18:1, 3-16:1) + H2O -> H+ + palmitoleate + diglyceride (1-18:1, 2-18:1)  (lipid particle)
   Genes: LDH1 or TGL4 or TGL3 or TGL5

96. TAG lipase (1-18:1, 2-18:1, 3-18:0), lipid particle, EC 3.1.1.-, 3.1.1.3
   triglyceride (1-18:1, 2-18:1, 3-18:0) + H2O -> H+ + stearate + diglyceride (1-18:1, 2-18:1)  (lipid particle)
   Genes: LDH1 or TGL4 or TGL3 or TGL5

97. TAG lipase (1-18:1, 2-18:1, 3-18:1), lipid particle, EC 3.1.1.-, 3.1.1.3
   triglyceride (1-18:1, 2-18:1, 3-18:1) + H2O -> H+ + oleate + diglyceride (1-18:1, 2-18:1)  (lipid particle)
   Genes: LDH1 or TGL4 or TGL3 or TGL5

98. PC phospholipase A2 (1-16:0, 2-16:1), lipid particle, EC 3.1.1.3
   H2O + phosphatidylcholine (1-16:0, 2-16:1) -> H+ + palmitoleate + 1-acylglycerophosphocholine (16:0)  (lipid particle)
   Genes: TGL4

99. PC phospholipase A2 (1-16:1, 2-16:1), lipid particle, EC 3.1.1.3
   H2O + phosphatidylcholine (1-16:1, 2-16:1) -> H+ + palmitoleate + 1-acylglycerophosphocholine (16:1)  (lipid particle)
   Genes: TGL4

100. PC phospholipase A2 (1-18:0, 2-16:1), lipid particle, EC 3.1.1.3
   H2O + phosphatidylcholine (1-18:0, 2-16:1) -> H+ + palmitoleate + 1-acylglycerophosphocholine (18:0)  (lipid particle)
   Genes: TGL4

101. PC phospholipase A2 (1-18:1, 2-16:1), lipid particle, EC 3.1.1.3
   H2O + phosphatidylcholine (1-18:1, 2-16:1) -> H+ + palmitoleate + 1-acylglycerophosphocholine (18:1)  (lipid particle)
   Genes: TGL4

102. PC phospholipase A2 (1-16:0, 2-18:1), lipid particle, EC 3.1.1.3
   H2O + phosphatidylcholine (1-16:0, 2-18:1) -> H+ + oleate + 1-acylglycerophosphocholine (16:0)  (lipid particle)
   Genes: TGL4

103. PC phospholipase A2 (1-16:1, 2-18:1), lipid particle, EC 3.1.1.3
   H2O + phosphatidylcholine (1-16:1, 2-18:1) -> H+ + oleate + 1-acylglycerophosphocholine (16:1)  (lipid particle)
   Genes: TGL4

104. PC phospholipase A2 (1-18:0, 2-18:1), lipid particle, EC 3.1.1.3
   H2O + phosphatidylcholine (1-18:0, 2-18:1) -> H+ + oleate + 1-acylglycerophosphocholine (18:0)  (lipid particle)
   Genes: TGL4

105. PC phospholipase A2 (1-18:1, 2-18:1), lipid particle, EC 3.1.1.3
   H2O + phosphatidylcholine (1-18:1, 2-18:1) -> H+ + oleate + 1-acylglycerophosphocholine (18:1)  (lipid particle)
   Genes: TGL4

106. PE phospholipase A2 (1-16:0, 2-16:1), lipid particle, EC 3.1.1.3
   H2O + phosphatidylethanolamine (1-16:0, 2-16:1) -> H+ + palmitoleate + 1-acylglycerophosphoethanolamine (16:0)  (lipid particle)
   Genes: TGL4

107. PE phospholipase A2 (1-16:1, 2-16:1), lipid particle, EC 3.1.1.3
   H2O + phosphatidylethanolamine (1-16:1, 2-16:1) -> H+ + palmitoleate + 1-acylglycerophosphoethanolamine (16:1)  (lipid particle)
   Genes: TGL4

108. PE phospholipase A2 (1-18:0, 2-16:1), lipid particle, EC 3.1.1.3
   H2O + phosphatidylethanolamine (1-18:0, 2-16:1) -> H+ + palmitoleate + 1-acylglycerophosphoethanolamine (18:0)  (lipid particle)
   Genes: TGL4

109. PE phospholipase A2 (1-18:1, 2-16:1), lipid particle, EC 3.1.1.3
   H2O + phosphatidylethanolamine (1-18:1, 2-16:1) -> H+ + palmitoleate + 1-acylglycerophosphoethanolamine (18:1)  (lipid particle)
   Genes: TGL4

110. PE phospholipase A2 (1-16:0, 2-18:1), lipid particle, EC 3.1.1.3
   H2O + phosphatidylethanolamine (1-16:0, 2-18:1) -> H+ + oleate + 1-acylglycerophosphoethanolamine (16:0)  (lipid particle)
   Genes: TGL4

111. PE phospholipase A2 (1-16:1, 2-18:1), lipid particle, EC 3.1.1.3
   H2O + phosphatidylethanolamine (1-16:1, 2-18:1) -> H+ + oleate + 1-acylglycerophosphoethanolamine (16:1)  (lipid particle)
   Genes: TGL4

112. PE phospholipase A2 (1-18:0, 2-18:1), lipid particle, EC 3.1.1.3
   H2O + phosphatidylethanolamine (1-18:0, 2-18:1) -> H+ + oleate + 1-acylglycerophosphoethanolamine (18:0)  (lipid particle)
   Genes: TGL4

113. PE phospholipase A2 (1-18:1, 2-18:1), lipid particle, EC 3.1.1.3
   H2O + phosphatidylethanolamine (1-18:1, 2-18:1) -> H+ + oleate + 1-acylglycerophosphoethanolamine (18:1)  (lipid particle)
   Genes: TGL4

Genes: ARE1, ARE2, ERG24, ERG5, ERG26, ERG25, ERG3, ERG2, ERG4, ERG11, NCP1, ERG7, ERG6, ERG1, ERG9, SLC1, TGL4, TGL5, DGA1, YEH1, LDH1, TGL3, ATG15

Subsystem: Steroid biosynthesis